A pathway in Gallus gallus.

Steps of the pathway:
- Cl⁻ is linked to Cl⁻ (catalysed by CLCN7 [secretory lysosome])
- IKBKB [osteoclast] -| NFKB1 [osteoclast] (inhibited by TRAF6 [osteoclast])
- NFKB1 [osteoclast] => Regulates transcription of key osteoclast genes [nucleus]
- CLCN7 [secretory lysosome] -> OMIM:259710 Osteopetrosis, autosomal recessive 2; OMIM:611490 Osteopetrosis, autosomal recessive 4; OMIM:166600 Osteopetrosis, autosomal dominant 2 (dashed line)
- TNFSF11 -> OMIM:259710 Osteopetrosis, autosomal recessive 2 (dashed line)
- TNFSF11 binds TNFRSF11A
- TNFRSF11A -> OMIM:174810 Familial expansile osteolysis; OMIM:612301 Osteopetrosis, autosomal recessive 7; OMIM:224300 Dysosteosclerosis (dashed line)
- TNFRSF11A stimulates TRAF6 [osteoclast]
- OSTM1 [secretory lysosome] -> OMIM:259720 Osteopetrosis, autosomal recessive 5 (dashed line)
- H⁺ [secretory lysosome] is linked to H⁺ (catalysed by OSTM1 [secretory lysosome])
- H⁺ [secretory lysosome] is linked to H⁺ (catalysed by TCIRG1)
- TCIRG1 -> OMIM:259700 Osteopetrosis, autosomal recessive 1 (dashed line)
- SNX10 [secretory lysosome] -> OMIM:615085 Osteopetrosis, autosomal recessive 8 (dashed line)
- PLEKHM1 binds RAB7A
- PLEKHM1 -> OMIM:611497 Osteopetrosis, autosomal recessive 6 (dashed line)

Gene products (11): TRAF6, NFKB1, TNFRSF11A, SNX10, IKBKB, PLEKHM1, OSTM1, TNFSF11, RAB7A, CLCN7, TCIRG1

Small molecules: H⁺, Cl⁻

This is the pathway: Autosomal recessive osteopetrosis pathways
Organism: Gallus gallus. WikiPathways WP4788.
This pathway was inferred from Homo sapiens pathway WP4788.gpml (WP4788_r140975) with a 100.0% conversion rate.
Classified as: autosomal recessive osteopetrosis 4; autosomal recessive osteopetrosis 8; autosomal recessive osteopetrosis 7; osteoclast; autosomal recessive osteopetrosis 6; autosomal recessive osteopetrosis 3; familial expansile osteolysis; signaling pathway; autosomal recessive osteopetrosis 1; autosomal recessive osteopetrosis 2; autosomal recessive osteopetrosis 5

Taken from Osteopetrosis: genetics, treatment and new insights into osteoclast function by Cristina Sobacchi, Ansgar Schulz, Fraser P. Coxon, Anna Villa and Miep H. Helfrich.

The osteopetroses are genetic diseases characterized by increased bone mass and density due to a failure in bone resorption. Two major forms can be distinguished on the basis of their mode of inheritance: autosomal dominant osteopetrosis (ADO, formerly known as Albers-Schönberg disease), is usually considered an adult-onset, more benign form (and has been comprehensively reviewed elsewhere); whereas autosomal recessive osteopetrosis (ARO), also termed malignant infantile osteopetrosis, presents soon after birth, is often severe and leads to death if left untreated.

Mechanisms underlying osteoclast-‑rich ARO:
Ruffled border formation and bone resorption by osteoclasts are dependent on secretory lysosome trafficking. Genes implicated in osteoclast-‑rich autosomal recessive osteopetrosis encode proteins that localize to secretory lysosomes in osteoclasts. TCIRG1 encodes the a3 subunit of the V0 complex, part of the V‑ATPase proton pump that acidifies endosomes and lysosomes; CLCN7 encodes ClC‑7, the Cl– antiporter responsible for increasing lumenal Cl– concentration; OSTM1 encodes the β‑subunit of CIC‑7; PLEKHM1 encodes a cytosolic protein that binds to the active (GTP-‑bound) form of Rab7, which is associated with late endosomes and lysosomes; and SNX10 encodes sorting nexin 10, which localizes to endosomes via a phosphoinositide-‑binding PX domain. This domain also interacts with the V1 complex D subunit of V‑ATPase, raising the possibility that SNX10 is involved in trafficking of V‑ATPase. ARO-‑causing mutations in all five genes disrupt trafficking of secretory lysosomes, thereby impairing ruffled-‑border formation and bone resorption. Osteoclast formation and adhesion to bone through the sealing zone are unaffected.

Mechanisms underlying osteoclast-‑poor ARO:
Osteoclastogenesis is dependent on the RANK signalling pathway. In normal osteoclasts, binding of RANKL recruits TRAF6, which releases NFκB from its phosphorylated inhibitor IκB. NFκB translocates to the nucleus and regulates transcription of key osteoclast genes. Osteopetrosis-‑causing mutations in TNFRSF11A (which encodes RANK) either reduce protein expression at the plasma membrane  or impair RANKL binding, which leads to the loss of NFκB signalling and prevents differentiation and fusion of osteoclast precursors. Similarly, osteoclast differentiation defects are seen if osteopetrosis-‑causing mutations in TNFSF11 (which encodes RANKL) are present. Mutations identified so far lead to reduced RANKL trimerization or impaired RANK binding. Osteoclast formation studies in vitro reveal these two distinct osteoclast-‑poor forms of ARO: those in which osteoclastogenesis cannot be induced by synthetic RANKL (TNFRSF11A-‑related ARO) and those in which osteoclastogenesis can be induced by synthetic RANKL, resulting in osteoclasts that function normally (TNFSF11-‑related ARO). 

Linked with a dotted arrow to the GeneProduct nodes are diseases caused by mutation in the respective gene.

Diagram labels: Osteoblast-rich ARO; Osteoblast-poor ARO; Secretory lysosome; Osteoclast; Nucleus
References:
- Sobacchi C et al. (2013) Osteopetrosis: genetics, treatment and new insights into osteoclast function. Nat Rev Endocrinol. PMID 23877423